One subsystem of Lactobacillus futsaii JCM 17355 (Tjmoutinho/Lactobacillus), a genome-scale metabolic model of Companilactobacillus futsaii: 11 reactions and 18 genes.
The model file names no subsystems; reactions are grouped by the subsystem or pathway that their identifiers have in BiGG, VMH, KEGG or MetaCyc, so a group may be only a fragment of its pathway.

reaction | equation | compartment | EC | gene rule | PMID
UDPglucose 4-epimerase | UDP-glucose <-> UDP-galactose | cytosol | 5.1.3.2 | 1423818_._3_._peg_._1266 | -
UTP:alpha-D-galactose-1-phosphate uridylyltransferase | UTP + D-Galactose 1-phosphate <-> PPi + UDP-galactose | cytosol | 2.7.7.10 | 1423818_._3_._peg_._1229 or 1423818_._3_._peg_._619 | -
sucrose glucohydrolase | H2O + Sucrose -> D-Glucose + D-Fructose | cytosol | 3.2.1.10, 3.2.1.20, 3.2.1.48 | 1423818_._3_._peg_._1384 or 1423818_._3_._peg_._1886 | -
Lactose 6-phosphate 6-phosphogalactohydrolase | H2O + Lactose-6-phosphate -> beta-D-Glucose + 6-Phospho-D-galactose | cytosol | 3.2.1.85 | 1423818_._3_._peg_._500 or 1423818_._3_._peg_._686 | -
D-Galactose 6-phosphate ketol-isomerase | 6-Phospho-D-galactose <-> D-Tagatose 6-phosphate | cytosol | 5.3.1.26 | (1423818_._3_._peg_._2426 or 1423818_._3_._peg_._669) or (1423818_._3_._peg_._2425 or 1423818_._3_._peg_._670) | -
UTP:D-Tagatose 6-phosphate 1-phosphotransferase | UTP + D-Tagatose 6-phosphate <-> UDP + H+ + D-Tagatose 1,6-biphosphate | cytosol | 2.7.1.11 | 1423818_._3_._peg_._326 | -
CTP:D-Tagatose 6-phosphate 1-phosphotransferase | CTP + D-Tagatose 6-phosphate <-> H+ + CDP + D-Tagatose 1,6-biphosphate | cytosol | 2.7.1.11 | 1423818_._3_._peg_._326 | -
ATP:D-tagatose-6-phosphate 1-phosphotransferase | ATP + D-Tagatose 6-phosphate <-> ADP + H+ + D-Tagatose 1,6-biphosphate | cytosol | 2.7.1.11, 2.7.1.144, 2.7.1.56 | ((1423818_._3_._peg_._1953 or 1423818_._3_._peg_._671) and 1423818_._3_._peg_._1025) or 1423818_._3_._peg_._1036 or 1423818_._3_._peg_._326 or 1423818_._3_._peg_._620 | -
ITP:D-Tagatose 6-phosphate 1-phosphotransferase | ITP + D-Tagatose 6-phosphate <-> H+ + IDP + D-Tagatose 1,6-biphosphate | cytosol | 2.7.1.11 | 1423818_._3_._peg_._326 | -
D-tagatose 1,6-bisphosphate D-glyceraldehyde-3-phosphate-lyase (glycerone-phosphate-forming) | D-Tagatose 1,6-biphosphate <-> Glycerone-phosphate + Glyceraldehyde3-phosphate | cytosol | 4.1.2.40 | 1423818_._3_._peg_._672 | -
ATP:D-galactose 1-phosphotransferase | ATP + Galactose <-> ADP + H+ + D-Galactose 1-phosphate | cytosol | 2.7.1.6 | 1423818_._3_._peg_._620 | -

Genes: 1423818_._3_._peg_._326, 1423818_._3_._peg_._1953, 1423818_._3_._peg_._671, 1423818_._3_._peg_._1025, 1423818_._3_._peg_._1036, 1423818_._3_._peg_._620, 1423818_._3_._peg_._1266, 1423818_._3_._peg_._672, 1423818_._3_._peg_._1384, 1423818_._3_._peg_._1886, 1423818_._3_._peg_._2426, 1423818_._3_._peg_._669, 1423818_._3_._peg_._2425, 1423818_._3_._peg_._670, 1423818_._3_._peg_._1229, 1423818_._3_._peg_._619, 1423818_._3_._peg_._500, 1423818_._3_._peg_._686

Subsystem: Galactose metabolism